Organism: Chitinophaga lutea. Proteins placed by automatic annotation (unreviewed entries).

Sub-pathway: (R)-pantoate from 3-methyl-2-oxobutanoate
Step 1 of 2: 3-methyl-2-oxobutanoate hydroxymethyltransferase (EC 2.1.2.11). Genes: panB (EGT74_15110, A0A3N4PLD5)
  (6R)-5,10-methylene-5,6,7,8-tetrahydrofolate + 3-methyl-2-oxobutanoate + H2O = 2-dehydropantoate + (6S)-5,6,7,8-tetrahydrofolate [RHEA:11824]
Step 2 of 2: 2-dehydropantoate 2-reductase (EC 1.1.1.169). Genes: EGT74_05885 (A0A3N4PWA0)
  (R)-pantoate + NADP(+) = 2-dehydropantoate + NADPH + H(+) [RHEA:16233]

Sub-pathway: beta-alanine from L-aspartate
Step 1 of 1: aspartate 1-decarboxylase (EC 4.1.1.11). Genes: panD (EGT74_15090, A0A3N4PKP0)
  L-aspartate + H(+) = beta-alanine + CO2 [RHEA:19497]

Sub-pathway: (R)-pantothenate from (R)-pantoate and beta-alanine
Step 1 of 1: pantoate--beta-alanine ligase (AMP-forming) (EC 6.3.2.1). Genes: panC (EGT74_15085, A0A3N4Q9H8)
  (R)-pantoate + beta-alanine + ATP = (R)-pantothenate + AMP + diphosphate + H(+) [RHEA:10912]

Pathway: (R)-pantothenate biosynthesis (cofactor biosynthesis) in Chitinophaga lutea.
